Organism: Vanilla planifolia
Source: MapMan bin assignment (PLAZA 5.0)

Genes assigned to this bin (3):
- HPP92_001407
- HPP92_024286
- HPP92_024312

MapMan bin: RNA biosynthesis > RNA polymerase II-dependent transcription > transcription initiation > TFIIh basal transcription factor complex > CAK kinase module > cyclin component
Identifier: 15.3.3.5.2.1
Parent bin: RNA biosynthesis > RNA polymerase II-dependent transcription > transcription initiation > TFIIh basal transcription factor complex > CAK kinase module
